EMBL GEMs Sphingopyxis alaskensis RB2256: Transport
Organism: Sphingopyxis alaskensis RB2256
46 reactions and 29 genes.
The model file names no subsystems; reactions are grouped by the subsystem or pathway that their identifiers have in BiGG, VMH, KEGG or MetaCyc, so a group may be only a fragment of its pathway.

1. 2 Phosphoglycolate transport inout via proton symport
   H+ [extracellular space] + 2-Phosphoglycolate [extracellular space] <-> 2-Phosphoglycolate [cytosol] + H+ [cytosol]

2. 6 Phospho D gluconate transport inout via proton symport
   H+ [extracellular space] + 6-Phospho-D-gluconate [extracellular space] <-> 6-Phospho-D-gluconate [cytosol] + H+ [cytosol]

3. Adenosine transport in via proton symport
   Adenosine [extracellular space] + H+ [extracellular space] -> Adenosine [cytosol] + H+ [cytosol]
   Genes: WP_011543359.1

4. L aspartate reversible transport via proton symport
   L-Aspartate [extracellular space] + H+ [extracellular space] <-> L-Aspartate [cytosol] + H+ [cytosol]
   Genes: WP_041383627.1

5. Cadmium transport out via ABC system, EC 3.6.3.46
   ATP [cytosol] + Cadmium [cytosol] + H2O [cytosol] -> ADP [cytosol] + H+ [cytosol] + Phosphate [cytosol] + Cadmium [extracellular space]
   Genes: WP_011542853.1

6. Cadminum transport out via antiport
   Cadmium [cytosol] + H+ [extracellular space] + Potassium [extracellular space] -> H+ [cytosol] + Potassium [cytosol] + Cadmium [extracellular space]
   Genes: WP_011542855.1

7. Choline sulfate transport in via ABC system
   ATP [cytosol] + H2O [cytosol] + Choline sulfate [extracellular space] -> ADP [cytosol] + H+ [cytosol] + Phosphate [cytosol] + Choline sulfate [cytosol]

8. Citrate transport in via Mn complex
   Citrate [extracellular space] + H+ [extracellular space] + Mn2+ [extracellular space] -> Citrate [cytosol] + H+ [cytosol] + Mn2+ [cytosol]

9. Citrate transport in via Ni complex
   Citrate [extracellular space] + H+ [extracellular space] + Nickel [extracellular space] -> Citrate [cytosol] + H+ [cytosol] + Nickel [cytosol]

10. Cobalt (Co+2) transport via diffusion (extracellular to cytoplasm)
   Co2+ [cytosol] <-> Co2+ [extracellular space]
   Genes: WP_011542383.1

11. Cytosine transport in via proton symport
   Cytosine [extracellular space] + H+ [extracellular space] -> Cytosine [cytosol] + H+ [cytosol]

12. Cytidine transport in via proton symport
   Cytidine [extracellular space] + H+ [extracellular space] -> Cytidine [cytosol] + H+ [cytosol]
   Genes: WP_011543359.1

13. Diacetyl transport out via proton antiport
   H+ [extracellular space] + Diacetyl [cytosol] -> H+ [cytosol] + Diacetyl [extracellular space]

14. Dextrin transport in via proton symport
   H+ [extracellular space] + Dextrin [extracellular space] -> H+ [cytosol] + Dextrin [cytosol]

15. Iron (II) transport via ABC system
   ATP [cytosol] + H2O [cytosol] + Fe2+ [extracellular space] -> ADP [cytosol] + Fe2+ [cytosol] + H+ [cytosol] + Phosphate [cytosol]
   Genes: WP_011541998.1 or WP_011543256.1

16. Ferric iron uptake, plasma membrane
   Fe3+ [extracellular space] -> Fe3+ [cytosol]

17. Folate transport via proton simport
   H+ [extracellular space] + Folate [extracellular space] <-> H+ [cytosol] + Folate [cytosol]

18. D-fructose transport via PEP:Pyr PTS
   Phosphoenolpyruvate [cytosol] + D-Fructose [extracellular space] -> D-Fructose 1-phosphate [cytosol] + Pyruvate [cytosol]
   Genes: WP_011543105.1

19. D-galactonate transport via proton symport, reversible
   D-Galactonate [extracellular space] + H+ [extracellular space] <-> D-Galactonate [cytosol] + H+ [cytosol]

20. D galactose transport in via proton symport
   D-Galactose [extracellular space] + H+ [extracellular space] -> D-Galactose [cytosol] + H+ [cytosol]
   Genes: WP_011541204.1 or WP_011541689.1

21. D-galacturonate transport via proton symport, reversible
   D-Galacturonate [extracellular space] + H+ [extracellular space] <-> D-Galacturonate [cytosol] + H+ [cytosol]
   Genes: WP_011543312.1

22. D-glucuronate transport via proton symport, reversible
   D-Glucuronate [extracellular space] + H+ [extracellular space] <-> D-Glucuronate [cytosol] + H+ [cytosol]
   Genes: WP_011543312.1

23. L glutamate transport via proton symport  reversible
   L-Glutamate [extracellular space] + H+ [extracellular space] <-> L-Glutamate [cytosol] + H+ [cytosol]
   Genes: WP_041383627.1

24. Glycine transport via ABC system
   ATP [cytosol] + H2O [cytosol] + Glycine [periplasm] -> ADP [cytosol] + Glycine [cytosol] + H+ [cytosol] + Phosphate [cytosol]
   Genes: WP_011542694.1 and WP_011542696.1 and WP_011542697.1

25. Glycine betaine transport via proton symport, reversible
   Glycine betaine [extracellular space] + H+ [extracellular space] <-> Glycine betaine [cytosol] + H+ [cytosol]

26. Glycerol-3-phosphate : phosphate antiporter
   Phosphate [cytosol] + Glycerol 3-phosphate [extracellular space] -> Glycerol 3-phosphate [cytosol] + Phosphate [extracellular space]

27. Hexadecanoate transport via proton symport
   H+ [periplasm] + Hexadecanoate (n-C16:0) [periplasm] -> H+ [cytosol] + Hexadecanoate (n-C16:0) [cytosol]
   Genes: WP_011541124.1

28. Hexanesulfonate transport via ABC system
   ATP [cytosol] + H2O [cytosol] + Hexanesulfonate [extracellular space] -> ADP [cytosol] + H+ [cytosol] + Phosphate [cytosol] + Hexanesulfonate [cytosol]

29. L LACt3
   L-Lactate [cytosol] + H+ [extracellular space] -> H+ [cytosol] + L-Lactate [extracellular space]
   Genes: WP_011541204.1

30. MALTHPabc
   ATP [cytosol] + H2O [cytosol] + Maltoheptaose [extracellular space] -> ADP [cytosol] + H+ [cytosol] + Maltoheptaose [cytosol] + Phosphate [cytosol]

31. Malate transport via diffusion (periplasm to cytosol)
   H+ [periplasm] + L-Malate [periplasm] <-> H+ [cytosol] + L-Malate [cytosol]

32. Magnesium transport in/out via permease (no H+)
   Magnesium [extracellular space] -> Magnesium [cytosol]
   Genes: WP_011541448.1 or WP_011542383.1

33. Sodium proton antiporter (H:NA is 2)
   Sodium [cytosol] + 2 H+ [extracellular space] -> 2 H+ [cytosol] + Sodium [extracellular space]
   Genes: WP_011540911.1

34. Nitrate transport in via proton symport
   H+ [extracellular space] + Nitrate [extracellular space] -> H+ [cytosol] + Nitrate [cytosol]
   Genes: WP_011541561.1

35. Pdima translocase
   Phthiocerol dimycocerosate A (Mtb) [cytosol] -> Phthiocerol dimycocerosate A (Mtb) [extracellular space]

36. Phosphate transport via ABC system, EC 3.6.3.27
   ATP [cytosol] + H2O [cytosol] + Phosphate [extracellular space] -> ADP [cytosol] + H+ [cytosol] + 2 Phosphate [cytosol]
   Genes: WP_011541131.1 or (WP_011541131.1 and WP_011541132.1 and WP_011541133.1 and WP_011541134.1)

37. Nicotinamide riboside transport into periplasm
   N Ribosylnicotinamide C11H15N2O5 [extracellular space] -> N Ribosylnicotinamide C11H15N2O5 [periplasm]

38. Nicotinamide riboside transport
   N Ribosylnicotinamide C11H15N2O5 [periplasm] -> N Ribosylnicotinamide C11H15N2O5 [cytosol]
   Genes: WP_011543396.1

39. SKMt2
   H+ [extracellular space] + Shikimate [extracellular space] <-> H+ [cytosol] + Shikimate [cytosol]
   Genes: WP_011541802.1

40. Sulfate transport in via proton symport
   H+ [extracellular space] + Sulfate [extracellular space] -> H+ [cytosol] + Sulfate [cytosol]
   Genes: WP_011543054.1

41. Sulfur diffusion
   Sulfur [extracellular space] <-> Sulfur [cytosol]
   Genes: none (spontaneous)

42. Thymidine transport in via proton symport
   H+ [extracellular space] + Thymidine [extracellular space] -> H+ [cytosol] + Thymidine [cytosol]
   Genes: WP_011543359.1

43. Citrate transport in via Zn complex
   Citrate [extracellular space] + H+ [extracellular space] + Zinc [extracellular space] -> Citrate [cytosol] + H+ [cytosol] + Zinc [cytosol]

44. Zinc transport out via antiport
   Zinc [cytosol] + H+ [extracellular space] + Potassium [extracellular space] -> H+ [cytosol] + Potassium [cytosol] + Zinc [extracellular space]
   Genes: WP_011542855.1

45. Copper transport via ABC system, EC 3.6.3.4
   ATP [cytosol] + H2O [cytosol] + Cu2+ [extracellular space] -> ADP [cytosol] + Cu2+ [cytosol] + H+ [cytosol] + Phosphate [cytosol]
   Genes: WP_041383199.1

46. Copper export via ATPase, EC 3.6.3.4
   ATP [cytosol] + Cu2+ [cytosol] + H2O [cytosol] -> ADP [cytosol] + H+ [cytosol] + Phosphate [cytosol] + Cu2+ [extracellular space]
   Genes: WP_011542703.1 or WP_011542706.1 or WP_011542815.1 or WP_041383199.1

Genes: WP_011543359.1, WP_041383627.1, WP_011542853.1, WP_011542855.1, WP_011542383.1, WP_041383199.1, WP_011542703.1, WP_011542706.1, WP_011542815.1, WP_011541998.1, WP_011543256.1, WP_011543105.1, WP_011541204.1, WP_011541689.1, WP_011543312.1, WP_011542694.1, WP_011542696.1, WP_011542697.1, WP_011541124.1, WP_011541448.1, WP_011540911.1, WP_011541561.1, WP_011541131.1, WP_011541132.1, WP_011541133.1, WP_011541134.1, WP_011543396.1, WP_011541802.1, WP_011543054.1